One subsystem of EMBL GEMs Legionella feeleii WO 44C, a genome-scale metabolic model of Legionella feeleii WO 44C: 105 reactions and 91 genes.
The model file names no subsystems; reactions are grouped by the subsystem or pathway that their identifiers have in BiGG, VMH, KEGG or MetaCyc, so a group may be only a fragment of its pathway.

- Chorismate + L-Glutamine → 4-amino-4-deoxychorismate + L-Glutamate in the cytosol. 4-amino-4-deoxychorismate synthase (EC 2.6.1.85), encoded by WP_058443364.1 and WP_058447877.1.
- 4-amino-4-deoxychorismate → 4-Aminobenzoate + H+ + Pyruvate in the cytosol. 4-aminobenzoate synthase (EC 4.1.3.38), encoded by WP_058443971.1 or WP_058446990.1.
- 4-Aminobenzoate + 6-hydroxymethyl-dihydropterin pyrophosphate → Dihydropteroate + Diphosphate in the cytosol. Dihydropteroate synthase (EC 2.5.1.15), encoded by WP_058446134.1.
- ATP + Dihydropteroate + L-Glutamate → ADP + 7,8-Dihydrofolate + H+ + Phosphate in the cytosol. Dihydrofolate synthase (EC 6.3.2.17), encoded by WP_058447936.1.
- 7,8-Dihydrofolate + H+ + NADPH ⇌ NADP+ + 5,6,7,8-Tetrahydrofolate in the cytosol. Dihydrofolate reductase (EC 1.5.1.3), encoded by WP_058447972.1.
- Glyceraldehyde 3-phosphate + H+ + Pyruvate → CO2 + 1-deoxy-D-xylulose 5-phosphate in the cytosol. 1-deoxy-D-xylulose 5-phosphate synthase (EC 2.2.1.7), no gene assigned.
- 1-deoxy-D-xylulose 5-phosphate + NAD+ + O-Phospho-4-hydroxy-L-threonine → CO2 + H+ + 2 H2O + NADH + Pyridoxine 5'-phosphate + Phosphate in the cytosol. Pyridoxine 5'-phosphate synthase, encoded by WP_058447419.1 and WP_058447971.1.
- O2 + Pyridoxine 5'-phosphate → Hydrogen peroxide + Pyridoxal 5'-phosphate in the cytosol. Pyridoxine 5'-phosphate oxidase (EC 1.4.3.5), encoded by WP_058443825.1 or WP_058447729.1.
- D-Alanine + Pyridoxal 5'-phosphate → Pyridoxamine 5'-phosphate + Pyruvate in the cytosol. D-alanine transaminase, encoded by WP_058443287.1 or WP_082646556.1 or (WP_058443287.1 and WP_082646556.1).
- H2O + Pyridoxamine 5'-phosphate → Phosphate + Pyridoxamine in the cytosol. Hypothetical enyme (EC 3.1.3.74), no gene assigned.
- H2O + O2 + Pyridoxamine 5'-phosphate → Hydrogen peroxide + Ammonium + Pyridoxal 5'-phosphate in the cytosol. Pyridoxamine 5'-phosphate oxidase (EC 1.4.3.5), encoded by WP_058443825.1 or WP_058447729.1.
- L-Alanine + Pyridoxal 5'-phosphate → Pyridoxamine 5'-phosphate + Pyruvate in the cytosol. Alanine transaminase, encoded by WP_058443287.1 or WP_082646556.1 or (WP_058443287.1 and WP_082646556.1).
- ATP + L-Cysteine + 1-deoxy-D-xylulose 5-phosphate + L-Tyrosine → 4-Methyl-5-(2-phosphoethyl)-thiazole + L-Alanine + AMP + CO2 + H+ + H2O + Diphosphate + 4-Hydroxy-benzyl alcohol in the cytosol. Thiazole phosphate synthesis, encoded by WP_058443285.1.
- 2-Methyl-4-amino-5-hydroxymethylpyrimidine diphosphate + 4-Methyl-5-(2-phosphoethyl)-thiazole + H+ → Diphosphate + Thiamin monophosphate in the cytosol. Thiamine-phosphate diphosphorylase (EC 2.5.1.3), encoded by WP_058446871.1.
- ATP + Thiamin monophosphate → ADP + Thiamine diphosphate in the cytosol. Thiamine-phosphate kinase (EC 2.7.4.16), encoded by WP_058443285.1.
- ATP + L-Cysteine + L-Glutamate → ADP + Gamma-L-Glutamyl-L-cysteine + H+ + Phosphate in the cytosol. Gamma-glutamylcysteine synthetase (EC 6.3.2.2), no gene assigned.
- ATP + Gamma-L-Glutamyl-L-cysteine + Glycine → ADP + Reduced glutathione + H+ + Phosphate in the cytosol. Glutathione synthetase (EC 6.3.2.3), encoded by WP_058444106.1.
- Formaldehyde + Reduced glutathione ⇌ Hydroxymethylglutathione in the cytosol. Formaldehyde glutathione ligase (spontaneous) (EC 4.4.1.22), spontaneous (no gene).
- Hydroxymethylglutathione + NAD+ ⇌ S-Formylglutathione + H+ + NADH in the cytosol. Formaldehyde dehydrogenase (EC 1.1.1, 1.1.1.284), encoded by WP_058447033.1.
- S-Formylglutathione + H2O → Formate + Reduced glutathione + H+ in the cytosol. S-Formylglutathione hydralase (EC 3.1.2.12), encoded by WP_058447031.1.
- Oxidized glutathione + H+ + NADPH ⇌ 2 Reduced glutathione + NADP+ in the cytosol. Glutathione oxidoreductase (EC 1.8.1.7), encoded by WP_058446258.1.
- ATP + L-Glutamate + TRNA (Glu) → AMP + L-Glutamyl-tRNA(Glu) + Diphosphate in the cytosol. Glutamyl-tRNA synthetase (EC 6.1.1.24), encoded by WP_058445347.1.
- L-Glutamyl-tRNA(Glu) + H+ + NADPH → L-Glutamate 1-semialdehyde + NADP+ + TRNA (Glu) in the cytosol. Glutamyl-tRNA reductase (EC 1.2.1.70), encoded by WP_058446579.1.
- L-Glutamate 1-semialdehyde ⇌ 5-Amino-4-oxopentanoate in the cytosol. Glutamate-1-semialdehyde aminotransferase (EC 5.4.3.8), encoded by WP_058444648.1 or WP_058447898.1.
- 2 5-Amino-4-oxopentanoate → H+ + 2 H2O + Porphobilinogen in the cytosol. Porphobilinogen synthase (EC 4.2.1.24), encoded by WP_058443696.1.
- H2O + 4 Porphobilinogen → Hydroxymethylbilane + 4 Ammonium in the cytosol. Hydroxymethylbilane synthase (EC 4.3.1.8), encoded by WP_058447581.1.
- Hydroxymethylbilane → H2O + Uroporphyrinogen III in the cytosol. Uroporphyrinogen-III synthase (EC 4.2.1.75), encoded by WP_058447582.1.
- 4 H+ + Uroporphyrinogen III → 4 CO2 + Coproporphyrinogen III in the cytosol. Uroporphyrinogen decarboxylase (uroporphyrinogen III) (EC 4.1.1.37), encoded by WP_058446651.1.
- Coproporphyrinogen III + 2 H+ + O2 → 2 CO2 + 2 H2O + Protoporphyrinogen IX in the cytosol. Coproporphyrinogen oxidase (O2 required) (EC 1.3.3.3), encoded by WP_058443425.1.
- 1.5 O2 + Protoporphyrinogen IX → 3 H2O + Protoporphyrin in the cytosol. Protoporphyrinogen oxidase (aerobic) (EC 1.3.3.4), encoded by WP_058446581.1 or WP_058447896.1.
- Fe2+ + Protoporphyrin → 2 H+ + Protoheme in the cytosol. Ferrochelatase (EC 4.99.1.1), encoded by WP_058447175.1.
- Farnesyl diphosphate + H2O + Protoheme → Heme O + Diphosphate in the cytosol. Heme O synthase (EC 2.5.1.-), encoded by WP_058447040.1.
- 2 S-Adenosyl-L-methionine + Coproporphyrinogen III → 2 CO2 + 2 5'-Deoxyadenosine + 2 L-Methionine + Protoporphyrinogen IX in the cytosol. Oxygen Independent coproporphyrinogen-III oxidase (EC 1.3.99.22), encoded by WP_058444824.1.
- 5'-Deoxyadenosine + H2O → 5'-deoxyribose + Adenine in the cytosol. 5'-deoxyadenosine nuclosidase, no gene assigned.
- L-Glutamate + 2-Oxo-3-hydroxy-4-phosphobutanoate ⇌ 2-Oxoglutarate + O-Phospho-4-hydroxy-L-threonine in the cytosol. O-Phospho-4-hydroxy-L-threonine:2-oxoglutarate aminotransferase (EC 2.6.1.52), encoded by WP_058447785.1.
- 2-Demethylmenaquinol 8 + S-Adenosyl-L-methionine → S-Adenosyl-L-homocysteine + H+ + Menaquinol 8 in the cytosol. S-adenosylmethione:2-demthylmenaquinole methyltransferase (menaquinone 8) (EC 2.1.1.163), encoded by WP_058443501.1.
- L-Aspartate + H+ → Beta-Alanine + CO2 in the cytosol. Aspartate 1-decarboxylase (EC 4.1.1.15), encoded by WP_058447292.1.
- Beta-Alanine + ATP + (R)-Pantoate → AMP + H+ + (R)-Pantothenate + Diphosphate in the cytosol. Pantothenate synthase (EC 6.3.2.1), encoded by WP_058443844.1.
- ATP + (R)-Pantothenate → D-4'-Phosphopantothenate + ADP + H+ in the cytosol. Pantothenate kinase (EC 2.7.1.33), encoded by WP_058447476.1.
- D-4'-Phosphopantothenate + CTP + L-Cysteine → N-((R)-4-Phosphopantothenoyl)-L-cysteine + CMP + H+ + Diphosphate in the cytosol. Phosphopantothenate-cysteine ligase (EC 6.3.2.5), encoded by WP_058445102.1.
- N-((R)-4-Phosphopantothenoyl)-L-cysteine + H+ → CO2 + Pantetheine 4'-phosphate in the cytosol. Phosphopantothenoylcysteine decarboxylase (EC 4.1.1.36), encoded by WP_058445102.1.
- ATP + H+ + Pantetheine 4'-phosphate → Dephospho-CoA + Diphosphate in the cytosol. Pantetheine-phosphate adenylyltransferase (EC 2.7.7.3), encoded by WP_058443819.1.
- ATP + Dephospho-CoA → ADP + CoA + H+ in the cytosol. Dephospho-CoA kinase (EC 2.7.1.24), encoded by WP_058447750.1.
- L-Aspartate + O2 → H+ + Hydrogen peroxide + Iminoaspartate in the cytosol. L-aspartate oxidase (EC 1.4.3.16), encoded by WP_058447707.1.
- Dihydroxyacetone phosphate + Iminoaspartate → 2 H2O + Phosphate + Quinolinate in the cytosol. Quinolinate synthase (EC 2.5.1.72), encoded by WP_058447708.1.
- 2 H+ + 5-Phospho-alpha-D-ribose 1-diphosphate + Quinolinate → CO2 + Nicotinate D-ribonucleotide + Diphosphate in the cytosol. Nicotinate-nucleotide diphosphorylase (carboxylating) (EC 2.4.2.19), encoded by WP_058447702.1.
- L-Cysteine + Dethiobiotin → L-Alanine + Biotin + 2 H+ in the cytosol. Biotin synthase (ala-L producing), encoded by WP_058447746.1.
- Dethiobiotin + 2 Sulfur ⇌ Biotin + Hydrogen sulfide in the cytosol. Biotin synthase (EC 2.8.1.6), encoded by WP_058443273.1.
- S-Adenosyl-L-methionine + Dethiobiotin + Sulfur → Biotin + 5'-Deoxyadenosine + H+ + L-Methionine in the cytosol. Biotin synthase (EC 2.8.1.6), encoded by WP_058447746.1.
- D-Ribulose 5-phosphate → 3,4-dihydroxy-2-butanone 4-phosphate + Formate + H+ in the cytosol. 3,4-Dihydroxy-2-butanone-4-phosphate synthase (EC 4.1.99.12), encoded by WP_058444723.1 or WP_058447083.1.
- 4-(1-D-Ribitylamino)-5-aminouracil + 3,4-dihydroxy-2-butanone 4-phosphate → 6,7-Dimethyl-8-(1-D-ribityl)lumazine + 2 H2O + Phosphate in the cytosol. Riboflavin synthase (EC 2.5.1.78), encoded by WP_058444721.1 or (WP_058444721.1 and WP_058444725.1).
- 2 6,7-Dimethyl-8-(1-D-ribityl)lumazine → 4-(1-D-Ribitylamino)-5-aminouracil + Riboflavin in the cytosol. Riboflavin synthase (EC 2.5.1.9), encoded by WP_058444721.1 or (WP_058444721.1 and WP_058444725.1).
- ATP + Riboflavin → ADP + FMN + H+ in the cytosol. Riboflavin kinase (EC 2.7.1.26), encoded by WP_058447445.1.
- ATP + FMN + H+ → FAD + Diphosphate in the cytosol. FMN adenylyltransferase (EC 2.7.7.2), encoded by WP_058447445.1.
- FMN + H+ + NADPH → Reduced FMN + NADP+ in the cytosol. FMN reductase (EC 1.5.1.39), encoded by WP_058444275.1 or WP_058445936.1.
- H+ + O-Succinylbenzoyl-CoA → 1,4-dihydroxy-2-napthoyl-CoA + H2O in the cytosol. 1,4-dihydroxy-2-napthoyl-CoA synthase, no gene assigned.
- 1,4-dihydroxy-2-napthoyl-CoA + H2O → CoA + 1,4-Dihydroxy-2-naphthoate + H+ in the cytosol. 1,4-dihydroxy-2-napthoyl-CoA thioesterase, encoded by WP_058447866.1.
- 1,4-Dihydroxy-2-naphthoate + All-trans-Octaprenyl diphosphate → 2-Demethylmenaquinone 8 + CO2 + H+ + Diphosphate in the cytosol. 1,4-dihydroxy-2-naphthoate octaprenyltransferase, no gene assigned.
- 2-Demethylmenaquinone 8 + S-Adenosyl-L-methionine → S-Adenosyl-L-homocysteine + H+ + Menaquinone 8 in the cytosol. S-adenosylmethione:2-demethylmenaquinone methyltransferase, encoded by WP_058443501.1.
- D-Erythrose 4-phosphate + H2O + NAD+ ⇌ 4-Phospho-D-erythronate + 2 H+ + NADH in the cytosol. Erythrose 4-phosphate dehydrogenase (EC 1.2.1.72), no gene assigned.
- 4-Phospho-D-erythronate + NAD+ ⇌ H+ + NADH + 2-Oxo-3-hydroxy-4-phosphobutanoate in the cytosol. Erythronate 4-phosphate (4per) dehydrogenase (EC 1.1.1.290), encoded by WP_058447471.1.
- FAD + H+ + NADH → FADH2 + NAD+ in the cytosol. FAD reductase (EC 1.5.1.45), encoded by WP_058445936.1 or WP_058447166.1.
- FADH2 + 2 Fe3+ → FAD + 2 Fe2+ + 2 H+ in the cytosol. Fe(III) reduction, encoded by WP_058445936.1.
- FADH2 + 2 Fe2+ + 2 IscS with bound sulfur + IscU with bound [2Fe-2S] cluster → FAD + 6 H+ + 2 IscS sulfur acceptor protein + IscU with two bound [2Fe-2S] clusters in the cytosol. ISC [2Fe-2S] Synthesis II, no gene assigned.
- L-Cysteine + IscS sulfur acceptor protein → L-Alanine + IscS with bound sulfur in the cytosol. ISC Cysteine desulfuration, encoded by WP_058447480.1.
- [2Fe-1S] desulfurated iron-sulfur cluster + IscS with bound sulfur + IscU scaffold protein → 4 H+ + IscS sulfur acceptor protein + IscU with bound [2Fe-2S] cluster in the cytosol. ISC [2Fe-2S] regeneration, encoded by WP_058447479.1 and WP_058447480.1.
- 4 H+ + IscU with bound [2Fe-2S] cluster → [2Fe-2S] iron-sulfur cluster + IscU scaffold protein in the cytosol. ISC [2Fe-2S] Transfer, encoded by WP_058447478.1 and WP_058447479.1.
- [2Fe-2S] iron-sulfur cluster + S-Adenosyl-L-methionine + Dethiobiotin → [2Fe-1S] desulfurated iron-sulfur cluster + Biotin + 5'-Deoxyadenosine + H+ + L-Methionine in the cytosol. Biotin synthase, encoded by WP_058447746.1.
- FADH2 + 2 H+ + IscU with two bound [2Fe-2S] clusters → FAD + IscU with bound [4Fe-4S] cluster in the cytosol. ISC [4Fe-4S] Reduction, encoded by WP_058447479.1.
- 4 H+ + IscU with bound [4Fe-4S] cluster → [4Fe-4S] iron-sulfur cluster + IscU scaffold protein in the cytosol. ISC [4Fe-4S] Transfer, encoded by WP_058447478.1 and WP_058447479.1.
- [4Fe-4S] iron-sulfur cluster + 2 S-Adenosyl-L-methionine + H+ + NAD+ + Octanoate (protein bound) → [2Fe-2S] iron-sulfur cluster + 2 5'-Deoxyadenosine + 2 Fe2+ + Lipoate (protein bound) + 2 L-Methionine + NADH in the cytosol. Lipoate synthase, encoded by WP_058444623.1.
- ATP + GDP → AMP + H+ + Guanosine 3',5'-bis(diphosphate) in the cytosol. GDP diphosphokinase (EC 2.7.6.5), encoded by WP_058446916.1 or WP_058447761.1.
- H2O + Guanosine 3',5'-bis(diphosphate) → GDP + Diphosphate in the cytosol. Guanosine-3',5'-bis(diphosphate) 3'-diphosphatase (EC 3.1.7.2), encoded by WP_058446916.1.
- Reduced glutathione + H2O → Cys-Gly + L-Glutamate in the periplasm. Glutathione hydralase (periplasmic) (EC 3.4.19, 3.4.19.13), encoded by WP_058443818.1.
- GTP + H2O → 2-Amino-4-hydroxy-6-(erythro-1,2,3-trihydroxypropyl)dihydropteridine triphosphate + Formate + H+ in the cytosol. GTP cyclohydrolase I (EC 3.5.4.16), encoded by WP_058446173.1.
- 2-Amino-4-hydroxy-6-(erythro-1,2,3-trihydroxypropyl)dihydropteridine triphosphate + H2O → Dihydroneopterin monophosphate + H+ + Diphosphate in the cytosol. Dihydroneopterin triphosphate pyrophosphatase (EC 3.6.1.67), encoded by WP_058443532.1 or WP_058443648.1 or WP_058444583.1 or WP_058447754.1.
- Dihydroneopterin monophosphate + H2O → Dihydroneopterin + Phosphate in the cytosol. Dihydroneopterin monophosphate dephosphorylase (EC 3.6.1.-), encoded by WP_058443532.1 or WP_058443648.1 or WP_058447912.1.
- Dihydroneopterin ⇌ 6-hydroxymethyl dihydropterin + Glycolaldehyde in the cytosol. Dihydroneopterin aldolase reversible (EC 4.1.2.25), encoded by WP_058446655.1.
- 6-hydroxymethyl dihydropterin + ATP → 6-hydroxymethyl-dihydropterin pyrophosphate + AMP + H+ in the cytosol. 6-hydroxymethyl-dihydropterin pyrophosphokinase (EC 2.7.6.3), encoded by WP_058447893.1.
- GTP + 3 H2O → 2,5-Diamino-6-(ribosylamino)-4-(3H)-pyrimidinone 5'-phosphate + Formate + 2 H+ + Diphosphate in the cytosol. GTP cyclohydrolase II (25drapp) (EC 3.5.4.25), encoded by WP_058444723.1.
- 2,5-Diamino-6-(ribosylamino)-4-(3H)-pyrimidinone 5'-phosphate + H+ + H2O → 5-Amino-6-(5'-phosphoribosylamino)uracil + Ammonium in the cytosol. Diaminohydroxyphosphoribosylaminopryrimidine deaminase (25drapp) (EC 3.5.4.26), no gene assigned.
- 5-Amino-6-(5'-phosphoribosylamino)uracil + H+ + NADPH → 5-Amino-6-(5'-phosphoribitylamino)uracil + NADP+ in the cytosol. 5-amino-6-(5-phosphoribosylamino)uracil reductase (EC 1.1.1.193), encoded by WP_058444727.1.
- 5-Amino-6-(5'-phosphoribitylamino)uracil + H2O → 4-(1-D-Ribitylamino)-5-aminouracil + Phosphate in the cytosol. Pyrimidine phosphatase (EC 3.1.3.-), no gene assigned.
- ATP + GTP → AMP + Guanosine 3'-diphosphate 5'-triphosphate + H+ in the cytosol. GTP diphosphokinase (EC 2.7.6.5), encoded by WP_058447761.1.
- Guanosine 3'-diphosphate 5'-triphosphate + H2O → GTP + Diphosphate in the cytosol. Guanosine 3'-diphosphate 5'-triphosphate 3'-diphosphatase (EC 3.1.7.2), encoded by WP_058446916.1.
- 4-Methyl-5-(2-hydroxyethyl)-thiazole + ATP → 4-Methyl-5-(2-phosphoethyl)-thiazole + ADP + H+ in the cytosol. Hydroxyethylthiazole kinase (EC 2.7.1.50), encoded by WP_058445770.1 or WP_058447166.1.
- 4-Amino-5-hydroxymethyl-2-methylpyrimidine + ATP → 4-Amino-2-methyl-5-phosphomethylpyrimidine + ADP + H+ in the cytosol. Hydroxymethylpyrimidine kinase (ATP) (EC 2.7.1.49), encoded by WP_058445052.1 or WP_058446871.1 or WP_058446873.1.
- 4-Amino-2-methyl-5-phosphomethylpyrimidine + ATP → 2-Methyl-4-amino-5-hydroxymethylpyrimidine diphosphate + ADP in the cytosol. Phosphomethylpyrimidine kinase (EC 2.7.4.7), encoded by WP_058446871.1 or WP_058446873.1.
- Isopentenyl diphosphate ⇌ Dimethylallyl diphosphate in the cytosol. Isopentenyl-diphosphate D-isomerase (EC 5.3.3.2), encoded by WP_058445036.1.
- Dimethylallyl diphosphate + Isopentenyl diphosphate → Geranyl diphosphate + Diphosphate in the cytosol. Dimethylallyltranstransferase (EC 2.5.1.1), encoded by WP_058446713.1.
- Geranyl diphosphate + Isopentenyl diphosphate → Farnesyl diphosphate + Diphosphate in the cytosol. Geranyltranstransferase (EC 2.5.1.10), encoded by WP_058446713.1.
- Farnesyl diphosphate + 5 Isopentenyl diphosphate → All-trans-Octaprenyl diphosphate + 5 Diphosphate in the cytosol. Octaprenyl pyrophosphate synthase (EC 2.5.1.90), encoded by WP_058446732.1.
- 4-Hydroxybenzoate + All-trans-Octaprenyl diphosphate → 3-Octaprenyl-4-hydroxybenzoate + Diphosphate in the cytosol. Hydroxybenzoate octaprenyltransferase (EC 2.5.1.39), encoded by WP_082646668.1.
- 3-Octaprenyl-4-hydroxybenzoate + H+ → 2-Octaprenylphenol + CO2 in the cytosol. Octaprenyl-hydroxybenzoate decarboxylase (EC 4.1.1.98), encoded by WP_058443523.1 or WP_058446302.1 or (WP_058443523.1 and WP_058446302.1).
- 2-Octaprenylphenol + 0.5 O2 → 2-Octaprenyl-6-hydroxyphenol in the cytosol. 2-Octaprenylphenol hydroxylase, encoded by WP_058443499.1.
- Farnesyl diphosphate + 8 Isopentenyl diphosphate → 8 Diphosphate + Undecaprenyl diphosphate in the cytosol. Undecaprenyl diphosphate synthase (EC 2.5.1, 2.5.1.31, 2.5.1.), encoded by WP_058446774.1.
- H+ + Octanoyl-ACP (n-C8:0ACP) → Acyl carrier protein + Octanoate (protein bound) in the cytosol. Lipoyl(octanoyl) transferase, encoded by WP_058448059.1.
- 3-Methyl-2-oxobutanoate + H2O + 5,10-Methylenetetrahydrofolate → 2-Dehydropantoate + 5,6,7,8-Tetrahydrofolate in the cytosol. 3-methyl-2-oxobutanoate hydroxymethyltransferase (EC 2.1.2.11), encoded by WP_058443843.1.
- 2-Dehydropantoate + H+ + NADPH → NADP+ + (R)-Pantoate in the cytosol. 2-dehydropantoate 2-reductase (EC 1.1.1.169), encoded by WP_082646616.1.
- H2O + NAD+ → AMP + 2 H+ + NMN in the cytosol. NAD diphosphatase (EC 3.6.1.9), encoded by WP_058443710.1.
- ATP + H+ + NMN → NAD+ + Diphosphate in the cytosol. Nicotinamide-nucleotide adenylyltransferase (EC 2.7.7.18), encoded by WP_058447940.1.
- ATP + NAD+ → ADP + H+ + NADP+ in the cytosol. NAD kinase (EC 2.7.1.23), encoded by WP_058444175.1.
- ATP + Deamino-NAD+ + Ammonium → AMP + H+ + NAD+ + Diphosphate in the cytosol. NAD synthase (nh3) (EC 6.3.1.5), encoded by WP_058444798.1.
- ATP + Pyridoxal → ADP + H+ + Pyridoxal 5'-phosphate in the cytosol. Pyridoxal kinase (EC 2.7.1.35), no gene assigned.
- ATP + N Ribosylnicotinamide C11H15N2O5 → ADP + H+ + NMN in the cytosol. Ribosylnicotinamide kinase (EC 2.7.1.22), encoded by WP_058445407.1.

Subsystem: Cofactor and Prosthetic Group Biosynthesis